Organism: Hanseniaspora guilliermondii. Proteins placed by automatic annotation (unreviewed entries).

Sub-pathway: dUMP from dCTP (dUTP route)
Step 2 of 2: dUTP diphosphatase (EC 3.6.1.23). Genes: HGUI_01855 (A0A1L0CXT0)
  dUTP + H2O = dUMP + diphosphate + H(+) [RHEA:10248]

Pathway: dUMP biosynthesis (pyrimidine metabolism) in Hanseniaspora guilliermondii.
